# RNA biosynthesis > RNA polymerase II-dependent transcription > transcription co-activation > SAGA complex > SPT recruitment module > assembly platform component TRA1

Organism: Cardamine hirsuta
Source: MapMan bin assignment (PLAZA 5.0)

Genes assigned to this bin (2):
- CARHR108410
- CARHR244480

Identifier: 15.3.4.3.3.1
Parent bin: RNA biosynthesis > RNA polymerase II-dependent transcription > transcription co-activation > SAGA complex > SPT recruitment module
